AGORA2 Lactobacillus ultunensis DSM 16047: Valine, leucine, and isoleucine metabolism
Organism: Lactobacillus ultunensis DSM 16047
4 reactions and 2 genes.
Reactions are grouped by the subsystem they have in other AGORA2 strains.

1. Isoleucine Transaminase (ILETA), EC 2.6.1.42
   2-Oxoglutarate + L-isoleucine <=> 3-methyl-2-oxopentanoate + L-glutamate  (cytoplasm)
   Genes: 525365.3.77_18.peg
   Rhea 24804; KEGG R02199; MetaNetX MNXR96228

2. Leucine Transaminase (LEUTA), EC 2.6.1.42, 2.6.1.6, 2.6.1.67
   2-Oxoglutarate + L-leucine <=> 4-methyl-2-oxopentanoate + L-glutamate  (cytoplasm)
   Genes: 525365.3.77_18.peg
   Rhea 18324; KEGG R01090; MetaNetX MNXR96229

3. Valine Transaminase (VALTA), EC 2.6.1.42, 2.6.1.6
   2-Oxoglutarate + L-valine <=> 3-methyl-2-oxobutanoate + L-glutamate  (cytoplasm)
   Genes: 525365.3.77_18.peg
   KEGG R01214; MetaNetX MNXR96230

4. 2-Methylacetyl-CoA thiolase (MACCOAT), EC 2.3.1.16
   2-methylacetoacetyl-CoA(4-) + CoA => Acetyl-CoA + Propanoyl-CoA  (cytoplasm)
   Genes: 525365.3.peg.681
   MetaNetX MNXR342